Organism: Prasinoderma coloniale
Source: MapMan bin assignment (PLAZA 5.0)

Phytochelatin synthase (1):
PRCOL_00003651

MapMan bin: External stimuli response > toxic compounds > arsenic > glutathione-mediated detoxification
Identifier: 26.7.2.3
Parent bin: External stimuli response > toxic compounds > arsenic
Child terms with annotated genes: External stimuli response > toxic compounds > arsenic > glutathione-mediated detoxification > phytochelatin synthase (PCS) (1)
